AGE-RAGE signaling pathway in diabetic complications in Saccharomyces eubayanus
Subsystem of ecModel_batch_improved (Yeast-Species-GEMs, ec_Saccharomyces_eubayanus_GEM), a genome-scale metabolic model of Saccharomyces eubayanus. It holds 16 reactions and 1 gene.

- H2O + 1-phosphatidyl-1D-myo-inositol 4,5-bisphosphate (1-16:0, 2-16:1) + 3.2023e-07 prot_A0A0L8R9K9 -> H+ + diglyceride (1-16:0, 2-16:1) + 1D-myo-inositol 1,4,5-trisphosphate in the cytoplasm. PI 4,5-P2 phospholipase C (1-16:0, 2-16:1), cytoplasm (No1), encoded by A0A0L8R9K9_SACEU.
- H2O + 1-phosphatidyl-1D-myo-inositol 4,5-bisphosphate (1-16:1, 2-16:1) + 3.2023e-07 prot_A0A0L8R9K9 -> H+ + 1D-myo-inositol 1,4,5-trisphosphate + diglyceride (1-16:1, 2-16:1) in the cytoplasm. PI 4,5-P2 phospholipase C (1-16:1, 2-16:1), cytoplasm (No1), encoded by A0A0L8R9K9_SACEU.
- H2O + 1-phosphatidyl-1D-myo-inositol 4,5-bisphosphate (1-18:0, 2-16:1) + 3.2023e-07 prot_A0A0L8R9K9 -> H+ + 1D-myo-inositol 1,4,5-trisphosphate + diglyceride (1-18:0, 2-16:1) in the cytoplasm. PI 4,5-P2 phospholipase C (1-18:0, 2-16:1), cytoplasm (No1), encoded by A0A0L8R9K9_SACEU.
- H2O + 1-phosphatidyl-1D-myo-inositol 4,5-bisphosphate (1-18:1, 2-16:1) + 3.2023e-07 prot_A0A0L8R9K9 -> H+ + 1D-myo-inositol 1,4,5-trisphosphate + diglyceride (1-18:1, 2-16:1) in the cytoplasm. PI 4,5-P2 phospholipase C (1-18:1, 2-16:1), cytoplasm (No1), encoded by A0A0L8R9K9_SACEU.
- H2O + 1-phosphatidyl-1D-myo-inositol 4,5-bisphosphate (1-16:0, 2-18:1) + 3.2023e-07 prot_A0A0L8R9K9 -> H+ + 1D-myo-inositol 1,4,5-trisphosphate + diglyceride (1-16:0, 2-18:1) in the cytoplasm. PI 4,5-P2 phospholipase C (1-16:0, 2-18:1), cytoplasm (No1), encoded by A0A0L8R9K9_SACEU.
- H2O + 1-phosphatidyl-1D-myo-inositol 4,5-bisphosphate (1-16:1, 2-18:1) + 3.2023e-07 prot_A0A0L8R9K9 -> H+ + 1D-myo-inositol 1,4,5-trisphosphate + diglyceride (1-16:1, 2-18:1) in the cytoplasm. PI 4,5-P2 phospholipase C (1-16:1, 2-18:1), cytoplasm (No1), encoded by A0A0L8R9K9_SACEU.
- H2O + 1-phosphatidyl-1D-myo-inositol 4,5-bisphosphate (1-18:0, 2-18:1) + 3.2023e-07 prot_A0A0L8R9K9 -> H+ + 1D-myo-inositol 1,4,5-trisphosphate + diglyceride (1-18:0, 2-18:1) in the cytoplasm. PI 4,5-P2 phospholipase C (1-18:0, 2-18:1), cytoplasm (No1), encoded by A0A0L8R9K9_SACEU.
- H2O + 1-phosphatidyl-1D-myo-inositol 4,5-bisphosphate (1-18:1, 2-18:1) + 3.2023e-07 prot_A0A0L8R9K9 -> H+ + 1D-myo-inositol 1,4,5-trisphosphate + diglyceride (1-18:1, 2-18:1) in the cytoplasm. PI 4,5-P2 phospholipase C (1-18:1, 2-18:1), cytoplasm (No1), encoded by A0A0L8R9K9_SACEU.
- H2O [nucleus] + 1-phosphatidyl-1D-myo-inositol 4,5-bisphosphate (1-16:0, 2-16:1) [nucleus] + 3.2023e-07 prot_A0A0L8R9K9 [cytoplasm] -> 1D-myo-inositol 1,4,5-trisphosphate [nucleus] + H+ [nucleus] + diglyceride (1-16:0, 2-16:1) [nucleus]. PI 4,5-P2 phospholipase C (1-16:0, 2-16:1), nucleus (No1), encoded by A0A0L8R9K9_SACEU.
- H2O [nucleus] + 1-phosphatidyl-1D-myo-inositol 4,5-bisphosphate (1-16:1, 2-16:1) [nucleus] + 3.2023e-07 prot_A0A0L8R9K9 [cytoplasm] -> 1D-myo-inositol 1,4,5-trisphosphate [nucleus] + H+ [nucleus] + diglyceride (1-16:1, 2-16:1) [nucleus]. PI 4,5-P2 phospholipase C (1-16:1, 2-16:1), nucleus (No1), encoded by A0A0L8R9K9_SACEU.
- H2O [nucleus] + 1-phosphatidyl-1D-myo-inositol 4,5-bisphosphate (1-18:0, 2-16:1) [nucleus] + 3.2023e-07 prot_A0A0L8R9K9 [cytoplasm] -> 1D-myo-inositol 1,4,5-trisphosphate [nucleus] + H+ [nucleus] + diglyceride (1-18:0, 2-16:1) [nucleus]. PI 4,5-P2 phospholipase C (1-18:0, 2-16:1), nucleus (No1), encoded by A0A0L8R9K9_SACEU.
- H2O [nucleus] + 1-phosphatidyl-1D-myo-inositol 4,5-bisphosphate (1-18:1, 2-16:1) [nucleus] + 3.2023e-07 prot_A0A0L8R9K9 [cytoplasm] -> 1D-myo-inositol 1,4,5-trisphosphate [nucleus] + H+ [nucleus] + diglyceride (1-18:1, 2-16:1) [nucleus]. PI 4,5-P2 phospholipase C (1-18:1, 2-16:1), nucleus (No1), encoded by A0A0L8R9K9_SACEU.
- H2O [nucleus] + 1-phosphatidyl-1D-myo-inositol 4,5-bisphosphate (1-16:0, 2-18:1) [nucleus] + 3.2023e-07 prot_A0A0L8R9K9 [cytoplasm] -> 1D-myo-inositol 1,4,5-trisphosphate [nucleus] + H+ [nucleus] + diglyceride (1-16:0, 2-18:1) [nucleus]. PI 4,5-P2 phospholipase C (1-16:0, 2-18:1), nucleus (No1), encoded by A0A0L8R9K9_SACEU.
- H2O [nucleus] + 1-phosphatidyl-1D-myo-inositol 4,5-bisphosphate (1-16:1, 2-18:1) [nucleus] + 3.2023e-07 prot_A0A0L8R9K9 [cytoplasm] -> 1D-myo-inositol 1,4,5-trisphosphate [nucleus] + H+ [nucleus] + diglyceride (1-16:1, 2-18:1) [nucleus]. PI 4,5-P2 phospholipase C (1-16:1, 2-18:1), nucleus (No1), encoded by A0A0L8R9K9_SACEU.
- H2O [nucleus] + 1-phosphatidyl-1D-myo-inositol 4,5-bisphosphate (1-18:0, 2-18:1) [nucleus] + 3.2023e-07 prot_A0A0L8R9K9 [cytoplasm] -> 1D-myo-inositol 1,4,5-trisphosphate [nucleus] + H+ [nucleus] + diglyceride (1-18:0, 2-18:1) [nucleus]. PI 4,5-P2 phospholipase C (1-18:0, 2-18:1), nucleus (No1), encoded by A0A0L8R9K9_SACEU.
- H2O [nucleus] + 1-phosphatidyl-1D-myo-inositol 4,5-bisphosphate (1-18:1, 2-18:1) [nucleus] + 3.2023e-07 prot_A0A0L8R9K9 [cytoplasm] -> 1D-myo-inositol 1,4,5-trisphosphate [nucleus] + H+ [nucleus] + diglyceride (1-18:1, 2-18:1) [nucleus]. PI 4,5-P2 phospholipase C (1-18:1, 2-18:1), nucleus (No1), encoded by A0A0L8R9K9_SACEU.